TMC4: predicted functional interactions
Reactome functional interaction network. Organism: Homo sapiens.

TMC4 has a predicted functional interaction (classifier score) with TMC3 (0.88).